Peptidoglycan recycling in Paraburkholderia antibiotica

Class: Cell wall biogenesis. Proteins placed by automatic annotation (unreviewed entries).

Member: anhydro-N-acetylmuramic acid kinase (EC 2.7.1.170). Genes: anmK (HHL14_22670, A0A7X9X8Y6)
  1,6-anhydro-N-acetyl-beta-muramate + ATP + H2O = N-acetyl-D-muramate 6-phosphate + ADP + H(+) [RHEA:24952]
Member: UDP-N-acetylmuramate L-alanyl-gamma-D-glutamyl-meso-2,6-diaminoheptanedioate ligase (EC 6.3.2.45). Genes: mpl (HHL14_22990, A0A7X9X8W8)
  UDP-N-acetyl-alpha-D-muramate + L-alanyl-gamma-D-glutamyl-meso-2,6-diaminopimelate + ATP = UDP-N-acetyl-alpha-D-muramoyl-L-alanyl-gamma-D-glutamyl-meso-2,6-diaminopimelate + ADP + phosphate + H(+) [RHEA:29563]
Other members. Genes: nagZ (HHL14_01760, A0A7X9X190)
